Pathway: sphingosine 1-phosphate signaling pathway
Species: Sus scrofa
Database: Rat Genome Database Pathway Ontology annotations
Description: Sphingosine 1-phosphate (S1P), a sphingolipid metabolite, can signal intracellularly as a second messenger or extracellularly as a ligand for five G-protein-coupled receptors. The S1P pathway plays important roles in processes such as cell migration, proliferation and survival. The five receptors engage similar G-proteins but their expression varies.
Identifier: PW:0000960
Parent terms: is a signaling pathway involving second messengers; is a lipid signaling pathway
Evidence codes: ISO sequence orthology

Genes annotated directly: ISO from PID (49):
ABCC1, AKT1, AKT3, CDC42, CDH5, CXCR4, ELK1, FLT1, FOS, GNA11, GNA12, GNA13, GNA14, GNA15, GNAI1, GNAI2, GNAI3, GNAO1, GNAQ, GNAZ, IRS1, ITGAV, ITGB3, JAK2, JUN,
KDR, MAPK1, MAPK14, MAPK3, MAPK8, PAK1, PDGFB, PDGFRB, PLCB2, PLCG1, PTGS2, RAC1, RHOA, S1PR1, S1PR2, S1PR3, S1PR4, S1PR5, SGPL1, SGPP1, SPHK1, SPHK2, SRC, VEGFA
